Organism: Galdieria sulphuraria
Source: MapMan bin assignment (Mercator4 X4, Ensembl Plants 39)

Genes assigned to this bin (1):
- Gasu_41990 (hypoxanthine phosphoribosyltransferase)

MapMan bin: Nucleotide metabolism > purines > salvage pathway > hypoxanthine/guanine phosphoribosyltransferase
Identifier: 6.1.4.2
Parent bin: Nucleotide metabolism > purines > salvage pathway
